A KEGG organism pathway
Organism: Haematobacter massiliensis (Prokaryotes > Bacteria > Alphaproteobacteria > Haematobacter)
Genes are placed on KEGG's reference pathway by orthology. The organism may not use every step.

## Reaction sequence 1 (genes listed for only part of it)
1. GTP => 2,5-Diamino-6-(5-phospho-D-ribosylamino)pyrimidin-4(3H)-one. GTP + 4 H2O <=> Formate + 2,5-Diamino-6-(5-phospho-D-ribosylamino)pyrimidin-4(3H)-one + 2 Orthophosphate (R00425, EC 3.5.4.25). Catalysed by GTP cyclohydrolase II: ribA (HmaOT1_01830); 3,4-dihydroxy 2-butanone 4-phosphate synthase / GTP cyclohydrolase II: ribB (HmaOT1_08765).
2. 2,5-Diamino-6-(5-phospho-D-ribosylamino)pyrimidin-4(3H)-one => 5-Amino-6-(5'-phosphoribosylamino)uracil. 2,5-Diamino-6-(5-phospho-D-ribosylamino)pyrimidin-4(3H)-one + H2O <=> 5-Amino-6-(5'-phosphoribosylamino)uracil + Ammonia (R03459, EC 3.5.4.26). Catalysed by diaminohydroxyphosphoribosylaminopyrimidine deaminase / 5-amino-6-(5-phosphoribosylamino)uracil reductase: ribD (HmaOT1_08775).
3. 5-Amino-6-(5'-phosphoribosylamino)uracil => 5-Amino-6-(5'-phospho-D-ribitylamino)uracil. 5-Amino-6-(5'-phospho-D-ribitylamino)uracil + NADP+ <=> 5-Amino-6-(5'-phosphoribosylamino)uracil + NADPH + H+ (R03458, EC 1.1.1.193). Catalysed by diaminohydroxyphosphoribosylaminopyrimidine deaminase / 5-amino-6-(5-phosphoribosylamino)uracil reductase: ribD.
4. 5-Amino-6-(5'-phospho-D-ribitylamino)uracil => 5-Amino-6-(1-D-ribitylamino)uracil. Reaction R07280. No gene is listed for this step.
5. New starting compound: D-Ribulose 5-phosphate => L-3,4-Dihydroxybutan-2-one 4-phosphate. D-Ribulose 5-phosphate <=> L-3,4-Dihydroxybutan-2-one 4-phosphate + Formate (R07281, EC 4.1.99.12). Catalysed by 3,4-dihydroxy 2-butanone 4-phosphate synthase / GTP cyclohydrolase II: ribB.
6. 5-Amino-6-(1-D-ribitylamino)uracil + L-3,4-Dihydroxybutan-2-one 4-phosphate => 6,7-Dimethyl-8-(D-ribityl)lumazine. 5-Amino-6-(1-D-ribitylamino)uracil + L-3,4-Dihydroxybutan-2-one 4-phosphate <=> 6,7-Dimethyl-8-(D-ribityl)lumazine + 2 H2O + Orthophosphate (R04457, EC 2.5.1.78). Catalysed by 6,7-dimethyl-8-ribityllumazine synthase: HmaOT1_08760.
7. 6,7-Dimethyl-8-(D-ribityl)lumazine => Riboflavin. 2 6,7-Dimethyl-8-(D-ribityl)lumazine <=> Riboflavin + 5-Amino-6-(1-D-ribitylamino)uracil (R00066, EC 2.5.1.9). Catalysed by riboflavin synthase: HmaOT1_08770, HmaOT1_18310.
8. Riboflavin => FMN. Reaction R00549. No gene is listed for this step.
9. FMN => FAD. Reaction R00161. No gene is listed for this step.

## Further reactions
- Dimethylallyl diphosphate => Dimethylallyl phosphate. Dimethylallyl diphosphate + H2O <=> Dimethylallyl phosphate + Orthophosphate (R12896, EC 3.6.1.-). Catalysed by ADP-ribose diphosphatase: HmaOT1_08535.

## Compounds on the reference map, across all species
FAD; GTP; FMN; D-Ribulose 5-phosphate; Dimethylallyl diphosphate; Riboflavin; Ribitol; Reduced riboflavin; 5-Amino-6-(5'-phosphoribosylamino)uracil; 2,5-Diamino-6-(5-phospho-D-ribosylamino)pyrimidin-4(3H)-one; FADH2; Prenol; Lumichrome; Reduced FMN; Dimethylbenzimidazole; 6,7-Dimethyl-8-(D-ribityl)lumazine; 5-Amino-6-(5'-phospho-D-ribitylamino)uracil; 5-Amino-6-(1-D-ribitylamino)uracil; 7-Hydroxy-6-methyl-8-ribityllumazine; L-3,4-Dihydroxybutan-2-one 4-phosphate; 2-Amino-5-formylamino-6-(5-phospho-D-ribosylamino)pyrimidin-4(3H)-one; 2,5-Diamino-6-(5-phospho-D-ribitylamino)pyrimidin-4(3H)-one; Dimethylallyl phosphate; Prenylated FMNH2

The pathway described above: Riboflavin metabolism - Haematobacter massiliensis
KEGG pathway hml00740
Class: Metabolism > Metabolism of cofactors and vitamins

## Related pathways
- Pentose phosphate pathway; Pentose and glucuronate interconversions; Purine metabolism; Porphyrin metabolism; Terpenoid backbone biosynthesis
